Pathway: beta-Lactam resistance - Endomicrobium proavitum
KEGG pathway epo01501
Organism: Endomicrobium proavitum (Prokaryotes > Bacteria > Elusimicrobiota > Endomicrobium)
Genes are placed on KEGG's reference pathway by orthology. The organism may not use every step.
Class: Human Diseases > Drug resistance: antimicrobial

Interactions and regulation (reference wiring, genes placed by orthology)
Key: -> activation, -| inhibition, => induced expression, =| repressed expression, --- binding, -+- dissociation, ..> indirect effect, -/- lost interaction, ... state change.
beta-Lactam antibiotics -| mdtC

Genes
mdtC (Epro_0991): multidrug efflux system, subunit [K18138]
